L-asparagine biosynthesis in Gouania willdenowi

Class: Amino-acid biosynthesis. Proteins placed by automatic annotation (unreviewed entries).

Sub-pathway: L-asparagine from L-aspartate (L-Gln route)
Step 1 of 1: asparagine synthase (glutamine-hydrolyzing) (EC 6.3.5.4). Genes: asns (A0A8C5DZI8)
  L-aspartate + L-glutamine + ATP + H2O = L-asparagine + L-glutamate + AMP + diphosphate + H(+) [RHEA:12228]
